Organism: Chryseobacterium piperi. Proteins placed by automatic annotation (unreviewed entries).

Sub-pathway: FMN from riboflavin (ATP route)
Step 1 of 1: riboflavin kinase (EC 2.7.1.26); FAD synthase (EC 2.7.7.2). Genes: IQ37_11315 (A0A086BCH1)
  riboflavin + ATP = FMN + ADP + H(+) [RHEA:14357]
  FMN + ATP + H(+) = FAD + diphosphate [RHEA:17237]

Pathway: FMN biosynthesis (cofactor biosynthesis) in Chryseobacterium piperi.
